Organism: Candidatus Vallotia cooleyia, genome GCF_020541305.1 (Betaproteobacteria); 10 of 10 orthologous groups of one pathway present.

- PyrB, Asparta (COG0540; Hte carbamoyltransferase, catalytic subunit): GJV44_RS03435 (WP_226806349.1, 347 aa)
- PyrC, Dihydroorotase (COG0418; EC 3.5.2.3): GJV44_RS03720 (WP_226806395.1, 365 aa)
- AllB, Dihydroorotase (COG0044; EC 3.5.2.3): GJV44_RS03430 (WP_226806348.1, 431 aa)
- PyrD, Dihydroorotate dehydrogenase (COG0167; EC 1.3.5.2): GJV44_RS02600 (WP_226806201.1, 347 aa)
- PyrE, Orotate phosphoribosyltransferase (COG0461; EC 2.4.2.10): GJV44_RS00155 (WP_226806513.1, 228 aa)
- PyrF, Orotidine-5'-phosphate decarboxylase (COG0284; EC 4.1.1.23): GJV44_RS02045 (WP_226806824.1, 271 aa)
- Adk, Adenylate kinase (COG0563; EC 2.7.4.3): GJV44_RS01805 (WP_226806786.1, 220 aa)
- PyrH, Uridylate kinase (COG0528; EC 2.7.4.22): GJV44_RS00555 (WP_226806579.1, 237 aa)
- Ndk, Nucleoside diphosphate kinase (COG0105; EC 2.7.4.6): GJV44_RS00860 (WP_226806642.1, 141 aa)
- PyrG, CTP synthase (UTP-ammonia lyase) (COG0504; EC 6.3.4.2): GJV44_RS02735 (WP_226806246.1, 561 aa)

Pathway or system: Pyrimidine biosynthesis.
